AGORA2 Helicobacter winghamensis ATCC BAA 430: Folate metabolism
Organism: Helicobacter winghamensis ATCC BAA 430
21 reactions and 12 genes.
Reactions are grouped by the subsystem they have in other AGORA2 strains.

- meso-2,6-Diaminoheptanedioate + H2O + NADP+ <-> H+ + L-2-Amino-6-oxopimelate + NADPH + Ammonium in the cytoplasm. Meso-diaminopimelate D-dehydrogenase (EC 1.4.1.16), encoded by 556267.4.1606.peg.
- 7,8-dihydroneopterin 3-triphosphate(4-) + H2O -> Dihydroneopterin monophosphate + H+ + Diphosphate in the cytoplasm. Dihydroneopterin triphosphate pyrophosphatase (EC 3.6.1.-), no gene assigned.
- Dihydroneopterin monophosphate + H2O -> Dihydroneopterin + phosphate in the cytoplasm. Dihydroneopterin monophosphate dephosphorylase (EC 3.6.1.-), no gene assigned.
- Dihydroneopterin -> 2-Amino-4-hydroxy-6-hydroxymethyl-7,8-dihydropteridine + glycolaldehyde in the cytoplasm. dihydroneopterin aldolase (EC 4.1.2.25), encoded by 556267.4.1449_7.peg.
- 2-Amino-4-hydroxy-6-hydroxymethyl-7,8-dihydropteridine + 4-Aminobenzoate -> Dihydropteroate + H2O in the cytoplasm. dihydropteroate synthase (EC 2.5.1.15), encoded by 556267.4.peg.244.
- ATP + Dihydropteroate + L-glutamate -> ADP + 7,8-Dihydrofolate + H+ + phosphate in the cytoplasm. dihydrofolate synthase (EC 6.3.2.12), encoded by 556267.4.1591_11_19.peg.
- 7,8-Dihydrofolate + NADP+ <-> Folate + NADPH in the cytoplasm. dihydrofolate reductase (EC 1.5.1.3), encoded by 556267.4.peg.244.
- 7,8-Dihydrofolate + H+ + NADPH <-> NADP+ + 5,6,7,8-Tetrahydrofolate in the cytoplasm. Dihydrofolate Reductase (EC 1.5.1.3), encoded by 556267.4.244_13.peg.
- ATP + L-glutamate + 5,6,7,8-Tetrahydrofolate -> ADP + H+ + phosphate + Tetrahydrofolyl-[Glu](2) in the cytoplasm. TetrahydrofolateL-glutamate gamma-ligase (ADP-forming) (EC 6.3.2.17), encoded by 556267.4.1591_11_19.peg.
- 2-Amino-4-hydroxy-6-hydroxymethyl-7,8-dihydropteridine + ATP -> 2-Amino-4-hydroxy-6-hydroxymethyl-7,8-dihydropteridine diphosphate + AMP + H+ in the cytoplasm. 2-amino-4-hydroxy-6-hydroxymethyldihydropteridine diphosphokinase (EC 2.7.6.3), encoded by 556267.4.666.peg.
- 2-Amino-4-hydroxy-6-hydroxymethyl-7,8-dihydropteridine diphosphate + 4-Aminobenzoate -> Dihydropteroate + Diphosphate in the cytoplasm. dihydropteroate synthase (EC 2.5.1.15), encoded by 556267.4.244_13.peg.
- 5-formyltetrahydrofolate(2-) + ATP -> ADP + 5,10-Methenyltetrahydrofolate + phosphate in the cytoplasm. 5-Formethyltetrahydrofolate Cyclo-Ligase (EC 6.3.3.2), encoded by 556267.4.peg.580.
- H2O + 5,10-Methenyltetrahydrofolate <-> 10-Formyltetrahydrofolate + H+ in the cytoplasm. Methenyltetrahydrofolate Cyclohydrolase (EC 3.5.4.9), encoded by 556267.4.peg.1564.
- 10-Formyltetrahydrofolate + ATP + 4 L-glutamate -> 10-formyltetrahydrofolate-[Glu](5) + ADP + 3 H2O + H+ + phosphate in the cytoplasm. Folylpolyglutamate Synthetase (10Fthf) (EC 6.3.2.17), encoded by 556267.4.peg.1591.
- 10-Formyltetrahydrofolate + H2O -> Formate + H+ + 5,6,7,8-Tetrahydrofolate in the cytoplasm. formyltetrahydrofolate deformylase (EC 3.5.1.10), encoded by 556267.4.peg.1552.
- 5,10-Methylenetetrahydrofolate + NADP+ <-> 5,10-Methenyltetrahydrofolate + NADPH in the cytoplasm. Methylenetetrahydrofolate Dehydrogenase (NADP) (EC 1.5.1.5), encoded by 556267.4.peg.1564.
- 5-Methyltetrahydrofolate + NADP+ <-> 2 H+ + 5,10-Methylenetetrahydrofolate + NADPH in the cytoplasm. methylenetetrahydrofolate reductase NADPH2 (EC 1.5.1.20), encoded by 556267.4.peg.1027.
- GTP + H2O -> Formamidopyrimidine nucleoside triphosphate in the cytoplasm. GTP 7, 8-8, 9-Dihydrolase (EC 3.5.4.16), encoded by 556267.4.peg.1486.
- Formamidopyrimidine nucleoside triphosphate + H2O -> 2,5-Diaminopyrimidine nucleoside triphosphate + Formate + H+ in the cytoplasm. Formamidopyrimidine Nucleoside Triphosphate 7, 8-8, 9-Dihydrolase (EC 3.5.4.16), encoded by 556267.4.peg.1486.
- 2,5-Diaminopyrimidine nucleoside triphosphate -> 2,5-Diamino-6-(5-triphosphoryl-3,4-trihydroxy-2-oxopentyl)- amino-4-oxopyrimidine in the cytoplasm. GTP 7, 8-8, 9-Dihydrolase (EC 3.5.4.16), encoded by 556267.4.peg.1486.
- 7,8-dihydroneopterin 3-triphosphate(4-) + H2O -> 2,5-Diamino-6-(5-triphosphoryl-3,4-trihydroxy-2-oxopentyl)- amino-4-oxopyrimidine in the cytoplasm. 2-Amino-4-Hydroxy-6- (Erythro-1, 2, 3-Trihydroxypropyl) Dihydropteridine Triphosphate 7, 8-8, 9-Dihydrolase (EC 3.5.4.16), encoded by 556267.4.peg.1486.